A KEGG organism pathway
Organism: Kocuria flava (Prokaryotes > Bacteria > Actinomycetota > Kocuria)
The steps and any description are KEGG's general ones. This genome's genes are matched to them by orthology.

Reactions
Cadaverine + FADH2 + Oxygen <=> N-Hydroxycadaverine + FAD + H2O (R13598, EC 1.14.13.-). Catalysed by putrescine/cadaverine/1,3-diaminopropane N-hydroxylase: AS188_04625.

Other genes on the map
AS188_04620: pyridoxal-dependent decarboxylase [K28682; EC 4.1.1.18]

Name of this pathway: Biosynthesis of various siderophores - Kocuria flava
KEGG pathway kfv00975
Class: Metabolism > Biosynthesis of other secondary metabolites
